Organism: Anthoceros agrestis
Source: MapMan bin assignment (PLAZA 5.0)

Genes assigned to this bin (2):
- AagrBONN_evm.TU.Sc2ySwM_117.145
- AagrBONN_evm.TU.Sc2ySwM_362.2278

MapMan bin: Carbohydrate metabolism > oxidative pentose phosphate pathway > oxidative phase > 6-phosphogluconate dehydrogenase
Identifier: 3.9.1.3
Parent bin: Carbohydrate metabolism > oxidative pentose phosphate pathway > oxidative phase
